7-cyano-7-deazaguanine biosynthesis in Butyricicoccus porcorum

Class: Purine metabolism. Proteins placed by automatic annotation (unreviewed entries).

Member: 6-carboxytetrahydropterin synthase (EC 4.1.2.50). Genes: CBW42_03000 (A0A252F719)
  7,8-dihydroneopterin 3'-triphosphate + H2O = 6-carboxy-5,6,7,8-tetrahydropterin + triphosphate + acetaldehyde + 2 H(+) [RHEA:27966]
Member: 7-carboxy-7-deazaguanine synthase (EC 4.3.99.3). Genes: queE (CBW42_02995, A0A252F6Z2)
  6-carboxy-5,6,7,8-tetrahydropterin + H(+) = 7-carboxy-7-carbaguanine + NH4(+) [RHEA:27974]
Member: 7-cyano-7-deazaguanine synthase (EC 6.3.4.20). Genes: queC (CBW42_02985, A0A252F6Z4)
  7-carboxy-7-carbaguanine + NH4(+) + 2 ATP = 7-cyano-7-carbaguanine + 2 AMP + 2 diphosphate + 2 H(+) [RHEA:27982]
